One subsystem of Path2Models BMID000000140358, a genome-scale metabolic model of Xanthomonas campestris pv. vesicatoria (strain 85-10): 8 reactions and 7 genes.
The model assigns no subsystems; reactions are grouped by the KEGG pathway of their KEGG reaction, so a group may be only a fragment of its pathway. Arrows are two-way because the pipeline did not curate directions.

- 4-hydroxycinnamyl alcohol <=> p-hydroxyphenyl lignin in the intracellular. Donor:hydrogen-peroxide oxidoreductase (EC 1.11.1.21, 1.11.1.7), encoded by XCV1350.
- coniferol <=> guaiacyl lignin in the intracellular. Donor:hydrogen-peroxide oxidoreductase (EC 1.11.1.21, 1.11.1.7), encoded by XCV1350.
- sinapyl alcohol <=> syringal lignin in the intracellular. Donor:hydrogen-peroxide oxidoreductase (EC 1.11.1.21, 1.11.1.7), encoded by XCV1350.
- H2O + cis-beta-D-glucosyl-2-hydroxycinnamate <=> cis-2-coumarate + D-glucopyranose in the intracellular. beta-D-Glucosyl-2-coumarinate glucohydrolase (EC 3.2.1.21), encoded by XCV1505 or XCV1823 or XCV3211 or XCV3988 or XCV4337.
- H2O + coumarin <=> H(+) + cis-2-coumarate in the intracellular. R04999, no gene assigned.
- H(+) + 4-coumaroyl-CoA + NADPH <=> CoA + coumaraldehyde + NADP(+) in the intracellular. 4-Hydroxycinnamyl aldehyde:NADP+ oxidoreductase (CoA-hydroxycinnamoylating) (EC 1.2.1.44), encoded by MetaCyc_GJF8_2110_MONOMER.
- H(+) + NADPH + (E)-cinnamoyl-CoA(4-) <=> CoA + cinnamaldehyde + NADP(+) in the intracellular. cinnamaldehyde:NADP+ oxidoreductase (CoA-cinnamoylating) (EC 1.2.1.44), encoded by MetaCyc_GJF8_2110_MONOMER.
- H(+) + feruloyl-CoA + NADPH <=> CoA + NADP(+) + coniferyl aldehyde in the intracellular. Coniferyl aldehyde:NADP+ oxidoreductase (CoA-feruloylating) (EC 1.2.1.44), encoded by MetaCyc_GJF8_2110_MONOMER.

Genes: XCV1350, XCV1505, XCV1823, XCV3211, XCV3988, XCV4337, MetaCyc_GJF8_2110_MONOMER

Subsystem: Phenylpropanoid biosynthesis